Teichoic acid biosynthesis - Candidatus Dehalogenimonas loeffleri
KEGG pathway dlf00552
Organism: Candidatus Dehalogenimonas loeffleri (Prokaryotes > Bacteria > Chloroflexota > Dehalogenimonas)
The steps and any description are KEGG's general ones. This genome's genes are matched to them by orthology.
Only part of this genome's gene assignments is listed here.
Class: Metabolism > Glycan biosynthesis and metabolism

[Reactions]
- di-trans,poly-cis-Undecaprenyl diphosphate => di-trans,poly-cis-Undecaprenyl phosphate. di-trans,poly-cis-Undecaprenyl diphosphate + H2O <=> di-trans,poly-cis-Undecaprenyl phosphate + Orthophosphate (R05627, EC 3.6.1.27). Catalysed by undecaprenyl-diphosphatase: V8247_07730.
